L-lysine degradation via saccharopine pathway in Leptidea sinapis

Class: Amino-acid degradation. Proteins placed by automatic annotation (unreviewed entries).

Other members. Genes: LSINAPIS_LOCUS1770 (A0A5E4PQK8)
